Organism: Roseovarius halotolerans. Proteins placed by automatic annotation (unreviewed entries).

Sub-pathway: phosphatidylglycerol from CDP-diacylglycerol
Step 2 of 2: phosphatidylglycerophosphatase (EC 3.1.3.27). Genes: pgpA (ROH8110_01269, A0A1X6YPJ3)
  a 1,2-diacyl-sn-glycero-3-phospho-(1'-sn-glycero-3'-phosphate) + H2O = a 1,2-diacyl-sn-glycero-3-phospho-(1'-sn-glycerol) + phosphate [RHEA:33751]

Pathway: phosphatidylglycerol biosynthesis (phospholipid metabolism) in Roseovarius halotolerans.
